Gluconeogenesis in Duganella sacchari

Class: Carbohydrate biosynthesis. Proteins placed by automatic annotation (unreviewed entries).

Member: phosphoenolpyruvate carboxykinase (GTP) (EC 4.1.1.32). Genes: pckG (SAMN05192549_103375, A0A1M7MXZ6)
  oxaloacetate + GTP = phosphoenolpyruvate + GDP + CO2 [RHEA:10388]
Member: pyruvate, water dikinase (EC 2.7.9.2). Genes: SAMN05192549_104477 (A0A1M7P872)
  pyruvate + ATP + H2O = phosphoenolpyruvate + AMP + phosphate + 2 H(+) [RHEA:11364]
Member: glucose-6-phosphate isomerase (EC 5.3.1.9). Genes: pgi (SAMN05192549_101671, A0A1M7J2I5)
  alpha-D-glucose 6-phosphate = beta-D-fructose 6-phosphate [RHEA:11816]
Member: triose-phosphate isomerase (EC 5.3.1.1). Genes: tpiA (SAMN05192549_101188, A0A1M7HIX1), tpiA (SAMN05192549_10762, A0A1M7QHY2)
  D-glyceraldehyde 3-phosphate = dihydroxyacetone phosphate [RHEA:18585]
